alpha-Linolenic acid metabolism - Juglans regia (English walnut)
KEGG pathway jre00592
Organism: Juglans regia (English walnut) (Eukaryotes > Plants > Eudicots > Walnut family)
Projected from a reference pathway through KEGG orthologs, so not all of it need apply to this organism.
Class: Metabolism > Lipid metabolism

## Jasmonic acid biosynthesis (module M00113, complete in this genome)
(1) (9Z,12Z,15Z)-Octadecatrienoic acid => 13(S)-HPOT. (9Z,12Z,15Z)-Octadecatrienoic acid + Oxygen <=> 13(S)-HPOT (R07869, EC 1.13.11.12). Catalysed by lipoxygenase: 108985999, 109001974, 109002101, 109002102, 109006935, 109011523, 109013393, 109019281, 109019660, 109021360.
(2) 13(S)-HPOT => (9Z,15Z)-(13S)-12,13-Epoxyoctadeca-9,11,15-trienoic acid. 13(S)-HPOT <=> (9Z,15Z)-(13S)-12,13-Epoxyoctadeca-9,11,15-trienoic acid + H2O (R07863, EC 4.2.1.92). Catalysed by hydroperoxide dehydratase: 108981519, 108991741, 109010713.
(3) (9Z,15Z)-(13S)-12,13-Epoxyoctadeca-9,11,15-trienoic acid <=> (9S,13S,15Z)-12-Oxophyto-10,15-dienoate (R03402, EC 5.3.99.6). Catalysed by allene oxide cyclase: 108987084, 109002736, 109002750.
(4) (9S,13S,15Z)-12-Oxophyto-10,15-dienoate => (9S,13S,15Z)-12-Oxo-10,11-dihydrophyto-15-enoate. (9S,13S,15Z)-12-Oxo-10,11-dihydrophyto-15-enoate + NADP+ <=> (9S,13S,15Z)-12-Oxophyto-10,15-dienoate + NADPH + H+ (R03401, EC 1.3.1.42). Catalysed by 12-oxophytodienoic acid reductase: 108979796, 108983625, 108985933, 109002614, 109006343, 109006344, 109006345, 109020652, 109020871, 109021313.
(5) (9S,13S,15Z)-12-Oxo-10,11-dihydrophyto-15-enoate => OPC8-CoA. ATP + (9S,13S,15Z)-12-Oxo-10,11-dihydrophyto-15-enoate + CoA <=> AMP + Diphosphate + OPC8-CoA (R07887, EC 6.2.1.-). Catalysed by OPC-8:0 CoA ligase 1: 109002916, 109004287, 109011341, 109013710.
(6) OPC8-CoA => trans-2-Enoyl-OPC8-CoA. OPC8-CoA + FAD <=> trans-2-Enoyl-OPC8-CoA + FADH2 (R07888, EC 1.3.3.6). Catalysed by acyl-CoA oxidase: 108989910, 108993708, 108994365, 108995162, 109009398.
(7) trans-2-Enoyl-OPC8-CoA => 3-Oxo-OPC8-CoA. 3-Hydroxy-OPC8-CoA <=> trans-2-Enoyl-OPC8-CoA + H2O (R07889, EC 4.2.1.17). Catalysed by enoyl-CoA hydratase/3-hydroxyacyl-CoA dehydrogenase: 108986842, 108987297, 108987298, 108994835, 108997856. Alternatively: 3-Hydroxy-OPC8-CoA + NAD+ <=> 3-Oxo-OPC8-CoA + NADH + H+ (R07890, EC 1.1.1.211, 1.1.1.35). Catalysed by enoyl-CoA hydratase/3-hydroxyacyl-CoA dehydrogenase: 108986842, 108987297, 108987298, 108994835, 108997856.
(8) 3-Oxo-OPC8-CoA => OPC6-CoA. OPC6-CoA + Acetyl-CoA <=> CoA + 3-Oxo-OPC8-CoA (R07891, EC 2.3.1.16). Catalysed by acetyl-CoA acyltransferase 1: 108982699, 108988454, 109006047.
(9) OPC6-CoA => trans-2-Enoyl-OPC6-CoA. OPC6-CoA + FAD <=> trans-2-Enoyl-OPC6-CoA + FADH2 (R07892, EC 1.3.3.6). Catalysed by acyl-CoA oxidase: 108989910, 108993708, 108994365, 108995162, 109009398.
(10) trans-2-Enoyl-OPC6-CoA => 3-Oxo-OPC6-CoA. 3-Hydroxy-OPC6-CoA <=> trans-2-Enoyl-OPC6-CoA + H2O (R07893, EC 4.2.1.17). Catalysed by enoyl-CoA hydratase/3-hydroxyacyl-CoA dehydrogenase: 108986842, 108987297, 108987298, 108994835, 108997856. Alternatively: 3-Hydroxy-OPC6-CoA + NAD+ <=> 3-Oxo-OPC6-CoA + NADH + H+ (R07894, EC 1.1.1.211, 1.1.1.35). Catalysed by enoyl-CoA hydratase/3-hydroxyacyl-CoA dehydrogenase: 108986842, 108987297, 108987298, 108994835, 108997856.
(11) 3-Oxo-OPC6-CoA => OPC4-CoA. OPC4-CoA + Acetyl-CoA <=> CoA + 3-Oxo-OPC6-CoA (R07895, EC 2.3.1.16). Catalysed by acetyl-CoA acyltransferase 1: 108982699, 108988454, 109006047.
(12) OPC4-CoA => trans-2-Enoyl-OPC4-CoA. OPC4-CoA + FAD <=> trans-2-Enoyl-OPC4-CoA + FADH2 (R07896, EC 1.3.3.6). Catalysed by acyl-CoA oxidase: 108989910, 108993708, 108994365, 108995162, 109009398.
(13) trans-2-Enoyl-OPC4-CoA => 3-Oxo-OPC4-CoA. 3-Hydroxy-OPC4-CoA <=> trans-2-Enoyl-OPC4-CoA + H2O (R07897, EC 4.2.1.17). Catalysed by enoyl-CoA hydratase/3-hydroxyacyl-CoA dehydrogenase: 108986842, 108987297, 108987298, 108994835, 108997856. Alternatively: 3-Hydroxy-OPC4-CoA + NAD+ <=> 3-Oxo-OPC4-CoA + NADH + H+ (R07898, EC 1.1.1.211, 1.1.1.35). Catalysed by enoyl-CoA hydratase/3-hydroxyacyl-CoA dehydrogenase: 108986842, 108987297, 108987298, 108994835, 108997856.
(14) 3-Oxo-OPC4-CoA => (+)-7-Isojasmonic acid CoA. (+)-7-Isojasmonic acid CoA + Acetyl-CoA <=> CoA + 3-Oxo-OPC4-CoA (R07899, EC 2.3.1.16). Catalysed by acetyl-CoA acyltransferase 1: 108982699, 108988454, 109006047.
(15) (+)-7-Isojasmonic acid CoA => (+)-7-Isojasmonic acid. Reaction R07902. No gene is listed for this step.

## Further reactions
* (9Z,12Z,15Z)-Octadecatrienoic acid => 9(S)-HPOT. (9Z,12Z,15Z)-Octadecatrienoic acid + Oxygen <=> 9(S)-HPOT (R07864, EC 1.13.11.12). Catalysed by lipoxygenase: 108985999, 109001974, 109002101, 109002102, 109006935, 109011523, 109013393, 109019281, 109019660, 109021360.
* 9(S)-HPOT => 9,10-EOT. 9(S)-HPOT <=> 9,10-EOT + H2O (R07865, EC 4.2.1.92). Catalysed by hydroperoxide dehydratase: 108981519, 108991741, 109010713.
* 9(S)-HPOT => 3,6-Nonadienal + 9-Oxononanoic acid. 9(S)-HPOT <=> 9-Oxononanoic acid + 3,6-Nonadienal (R07868). Catalysed by hydroperoxide lyase: 109011639.
* (9Z,12Z,15Z)-Octadecatrienoic acid => 2(R)-HPOT. (9Z,12Z,15Z)-Octadecatrienoic acid + Oxygen <=> 2(R)-HPOT (R12775, EC 1.13.11.92). Catalysed by fatty acid alpha-dioxygenase: 108997156, 108997157, 108997763, 109021239.
* 13(S)-HPOT => 3-Hexenal + 12-Oxo-9(Z)-dodecenoic acid. 13(S)-HPOT <=> 12-Oxo-9(Z)-dodecenoic acid + 3-Hexenal (R07870). Catalysed by hydroperoxide lyase: 109011639.
* 3-Hexenal => 3-Hexenol. 3-Hexenal + NADH + H+ <=> 3-Hexenol + NAD+ (R10783, EC 1.1.1.1). Catalysed by alcohol dehydrogenase class-P: 109005402, 109005403, 109005404.
* 9-Hydroxy-12-oxo-10(E),15(Z)-octadecadienoic acid => 9-Hydroxy-12-oxo-15(Z)-octadecenoic acid. 9-Hydroxy-12-oxo-10(E),15(Z)-octadecadienoic acid + NADPH + H+ <=> 9-Hydroxy-12-oxo-15(Z)-octadecenoic acid + NADP+ (R12141, EC 1.3.1.-). Catalysed by chloroplastic oxoene reductase: 109008533, 109012612, 109012806, 109012807, 109015700.
* (-)-Jasmonic acid => Methyl jasmonate. S-Adenosyl-L-methionine + (-)-Jasmonic acid <=> S-Adenosyl-L-homocysteine + Methyl jasmonate (R05759, EC 2.1.1.141). Catalysed by jasmonate O-methyltransferase: 108991343.
* Phosphatidylcholine => (9Z,12Z,15Z)-Octadecatrienoic acid. Phosphatidylcholine + H2O <=> 1-Acyl-sn-glycero-3-phosphocholine + (9Z,12Z,15Z)-Octadecatrienoic acid (R07859, EC 3.1.1.4). Catalysed by secretory phospholipase A2: 108989599, 109007452, 109007453, 109007544; TAG lipase / steryl ester hydrolase / phospholipase A2 / LPA acyltransferase: 108988407, 109008399.
* Phosphatidylcholine => (9Z,12Z,15Z)-Octadecatrienoic acid. Phosphatidylcholine + H2O <=> 2-Acyl-sn-glycero-3-phosphocholine + (9Z,12Z,15Z)-Octadecatrienoic acid (R07860, EC 3.1.1.32). Catalysed by phospholipase A1: 108987757, 109014780, 109015008; phospholipase A1: 108985424, 108997236.

## Modules complete in this genome
* Jasmonic acid biosynthesis (M00113)
